Organism: Bos grunniens. Proteins placed by automatic annotation (unreviewed entries).

Sub-pathway: protein N(6)-(lipoyl)lysine from octanoyl-[acyl-carrier-protein]
Step 1 of 2: lipoyl(octanoyl) transferase (EC 2.3.1.181). Genes: LIPT2 (A0A8B9YMV0)
  octanoyl-[ACP] + L-lysyl-[protein] = N(6)-octanoyl-L-lysyl-[protein] + holo-[ACP] + H(+) [RHEA:17665]
Step 2 of 2: lipoyl synthase (EC 2.8.1.8). Genes: LIAS (A0A8B9WCL6)
  [[Fe-S] cluster scaffold protein carrying a second [4Fe-4S](2+) cluster] + N(6)-octanoyl-L-lysyl-[protein] + 2 oxidized [2Fe-2S]-[ferredoxin] + 2 S-adenosyl-L-methionine + 4 H(+) = [[Fe-S] cluster scaffold protein] + N(6)-[(R)-dihydrolipoyl]-L-lysyl-[protein] + 4 Fe(3+) + 2 hydrogen sulfide + 2 5'-deoxyadenosine + 2 L-methionine + 2 reduced [2Fe-2S]-[ferredoxin] [RHEA:16585]

Pathway: protein lipoylation via endogenous pathway (protein modification) in Bos grunniens.
